MapMan bin: External stimuli response > carbon dioxide > sensing and signalling > signal transducer kinase (CBC)
Species: Cardamine hirsuta
Database: MapMan bin assignment (PLAZA 5.0)
Identifier: 26.2.1.4
Parent bin: External stimuli response > carbon dioxide > sensing and signalling

Genes assigned to this bin (2):
- CARHR258690
- CARHR075470
